Organism: Erigeron canadensis
Source: MapMan bin assignment (PLAZA 5.0)

Genes assigned to this bin (1):
- ECA233G5423

MapMan bin: Cell cycle organisation > organelle division > plastid division > regulatory protein (GC1/SulA)
Identifier: 13.6.1.5
Parent bin: Cell cycle organisation > organelle division > plastid division
